very long chain fatty acid biosynthesis I in Aureococcus anophagefferens
Subsystem of phaeogem Aureococcus anophagefferens, a genome-scale metabolic model of Aureococcus anophagefferens. It holds 4 reactions and 22 genes.

1. very-long-chain 3-hydroxyacyl-CoA dehydratase
   a very-long-chain (3R)-3-hydroxyacyl-CoA → a very-long-chain (2E)-2-enoyl-CoA + H2O  (cytosol)
   Genes: (EGB10245 and EGB07204) or (EGB06092)

2. very-long-chain enoyl-CoA reductase
   a very-long-chain (2E)-2-enoyl-CoA + NADPH + H+ → a very-long-chain 2,3,4-saturated fatty acyl CoA + NADP+  (cytosol)
   Genes: (EGB03883 and EGB08615) or (EGB05153) or (EGB03161)

3. very-long-chain 3-ketoacyl-CoA synthase
   malonyl-CoA + a very-long-chain 2,3,4-saturated fatty acyl CoA → a very-long-chain oxoacyl-CoA + CO2 + CoA  (cytosol)
   Genes: (EGB08492 and EGB05063) or (EGB08274) or (EGB07889) or (EGB04651) or (EGB04651 and EGB05476 and EGB05175) or (EGB06343)

4. 3-oxo-behenoyl-CoA reductase
   a very-long-chain oxoacyl-CoA + NADPH + H+ → a very-long-chain (3R)-3-hydroxyacyl-CoA + NADP+  (cytosol)
   Genes: (EGB04436) or (EGB07206) or (EGB03206) or (EGB12472) or (EGB09646) or (EGB06348) or (EGB02536)